# Glutathione metabolism - Fusarium falciforme
KEGG pathway ffc00480
Organism: Fusarium falciforme (Eukaryotes > Fungi > Ascomycetes > Sordariomycetes)
Genes are placed on KEGG's reference pathway by orthology. The organism may not use every step.
Class: Metabolism > Metabolism of other amino acids

Reactions
- L-Glutamate => gamma-L-Glutamyl-L-cysteine. ATP + L-Glutamate + L-Cysteine <=> ADP + Orthophosphate + gamma-L-Glutamyl-L-cysteine (R00894, EC 6.3.2.2). Catalysed by glutamate---cysteine ligase catalytic subunit: NCS54_00682400; glutamate---cysteine ligase regulatory subunit: NCS54_00685800.
- 5-Oxoproline => L-Glutamate. ATP + 5-Oxoproline + 2 H2O <=> ADP + Orthophosphate + L-Glutamate (R00251, EC 3.5.2.9). Catalysed by 5-oxoprolinase (ATP-hydrolysing): NCS54_00474800, NCS54_00630800, NCS54_01216300, NCS54_01449200, NCS54_01450500.
- NADPH + Glutathione disulfide => NADP+ + Glutathione. 2 Glutathione + NADP+ <=> Glutathione disulfide + NADPH + H+ (R00115, EC 1.8.1.7). Catalysed by glutathione reductase (NADPH): NCS54_00533700.
- Glutathione => Cys-Gly + L-Glutamate. Glutathione + H2O <=> Cys-Gly + L-Glutamate (R00494, EC 3.4.19.13). Catalysed by gamma-glutamyltranspeptidase / glutathione hydrolase: NCS54_00654700, NCS54_01084900, NCS54_01227900.
- Cys-Gly => Glycine + L-Cysteine. Cys-Gly + H2O <=> L-Cysteine + Glycine (R00899, EC 3.4.13.-). Catalysed by Cys-Gly metallodipeptidase DUG1: NCS54_00686800, NCS54_00912700.
- Glutathione + L-Amino acid => (5-L-Glutamyl)-L-amino acid + Cys-Gly. Glutathione + L-Amino acid <=> Cys-Gly + (5-L-Glutamyl)-L-amino acid (R01262, EC 2.3.2.2). Catalysed by gamma-glutamyltranspeptidase / glutathione hydrolase: NCS54_00654700, NCS54_01084900, NCS54_01227900.
- RX + Glutathione => R-S-Glutathione. RX + Glutathione <=> Halide + R-S-Glutathione (R03522, EC 2.5.1.18). Catalysed by glutathione S-transferase: NCS54_00056000, NCS54_00176300, NCS54_00244000, NCS54_00302900, NCS54_00460300, NCS54_00486400, NCS54_00503800, NCS54_00737600, NCS54_00747000, NCS54_00758800, NCS54_00802200, NCS54_00835800, NCS54_00918000, NCS54_01082100, NCS54_01094200, NCS54_01191700, NCS54_01237600, NCS54_01251400, NCS54_01263200, NCS54_01383000, NCS54_01415700.
- R-S-Glutathione => R-S-Cysteinylglycine + L-Glutamate. R-S-Glutathione + H2O <=> R-S-Cysteinylglycine + L-Glutamate (R03916, EC 2.3.2.2). Catalysed by gamma-glutamyltranspeptidase / glutathione hydrolase: NCS54_00654700, NCS54_01084900, NCS54_01227900.
- R-S-Cysteinylglycine => S-Substituted L-cysteine + Glycine. R-S-Cysteinylglycine + H2O <=> S-Substituted L-cysteine + Glycine (R04951, EC 3.4.13.-). Catalysed by Cys-Gly metallodipeptidase DUG1: NCS54_00686800, NCS54_00912700.
- Glutathione <=> Cys-Gly + 5-Oxoproline (R11861, EC 4.3.2.7). Catalysed by glutathione-specific gamma-glutamylcyclotransferase: NCS54_00106700.
- Glutathione => Glutathione disulfide. 2 Glutathione + ROOH <=> Glutathione disulfide + H2O + ROH (R12578, EC 1.11.1.27). Catalysed by glutaredoxin/glutathione-dependent peroxiredoxin: NCS54_01111000.
- Tryparedoxin => Tryparedoxin disulfide. 2'-Deoxyribonucleoside diphosphate + Tryparedoxin disulfide + H2O <=> Ribonucleoside diphosphate + Tryparedoxin (R08363, EC 1.17.4.1). Catalysed by ribonucleoside-diphosphate reductase subunit M1: NCS54_00532700; ribonucleoside-diphosphate reductase subunit M2: NCS54_01050500.
- Trypanothione => Trypanothione disulfide. 2'-Deoxyribonucleoside diphosphate + Trypanothione disulfide + H2O <=> Ribonucleoside diphosphate + Trypanothione (R08364, EC 1.17.4.1). Catalysed by ribonucleoside-diphosphate reductase subunit M1: NCS54_00532700; ribonucleoside-diphosphate reductase subunit M2: NCS54_01050500.
- NADP+ => NADPH. Isocitrate + NADP+ <=> 2-Oxoglutarate + CO2 + NADPH + H+ (R00267, EC 1.1.1.42). Catalysed by isocitrate dehydrogenase: NCS54_00725200.
- NADP+ => NADPH. 6-Phospho-D-gluconate + NADP+ <=> D-Ribulose 5-phosphate + CO2 + NADPH + H+ (R01528, EC 1.1.1.44). Catalysed by 6-phosphogluconate dehydrogenase: NCS54_00074500, NCS54_01322000.
- NADP+ => NADPH. beta-D-Glucose 6-phosphate + NADP+ <=> D-Glucono-1,5-lactone 6-phosphate + NADPH + H+ (R02736, EC 1.1.1.363, 1.1.1.49). Catalysed by glucose-6-phosphate 1-dehydrogenase: NCS54_00057500.
- L-Ornithine => Putrescine. L-Ornithine <=> Putrescine + CO2 (R00670, EC 4.1.1.17). Catalysed by ornithine decarboxylase: NCS54_01177200.
- Putrescine => Spermidine. S-Adenosylmethioninamine + Putrescine <=> 5'-Methylthioadenosine + Spermidine (R01920, EC 2.5.1.16). Catalysed by spermidine synthase: NCS54_00682800.
- Cadaverine => Aminopropylcadaverine. S-Adenosylmethioninamine + Cadaverine <=> 5'-Methylthioadenosine + Aminopropylcadaverine (R08359, EC 2.5.1.16). Catalysed by spermidine synthase: NCS54_00682800.
